L-kynurenine degradation in Brevibacterium yomogidense

Class: Amino-acid degradation. Proteins placed by automatic annotation (unreviewed entries).

Sub-pathway: L-alanine and anthranilate from L-kynurenine
Step 1 of 1: kynureninase (EC 3.7.1.3). Genes: kynU (FM105_02475, A0A1X6WZB4)
  3-hydroxy-L-kynurenine + H2O = 3-hydroxyanthranilate + L-alanine + H(+) [RHEA:25143]
  L-kynurenine + H2O = anthranilate + L-alanine + H(+) [RHEA:16813]
